# Cell cycle organisation > mitosis and meiosis > sister chromatid separation > meiosis II spindle orientation > regulatory protein (PS1)

Organism: Erigeron canadensis
Source: MapMan bin assignment (PLAZA 5.0)

Genes assigned to this bin (1):
- ECA232G2172

Identifier: 13.3.4.6.2
Parent bin: Cell cycle organisation > mitosis and meiosis > sister chromatid separation > meiosis II spindle orientation
